Galactose metabolism - Photorhabdus laumondii subsp. laumondii TTO1
KEGG pathway plu00052
Organism: Photorhabdus laumondii subsp. laumondii TTO1 (Prokaryotes > Bacteria > Enterobacteria > Photorhabdus)
Projected from a reference pathway through KEGG orthologs, so not all of it need apply to this organism.
Class: Metabolism > Carbohydrate metabolism

Galactose degradation, Leloir pathway, galactose => alpha-D-glucose-1P (module M00632, complete in this genome)
(1) D-Galactose <=> alpha-D-Galactose (R10619, EC 5.1.3.3). Catalysed by aldose 1-epimerase: galM (plu0577).
(2) alpha-D-Galactose => alpha-D-Galactose 1-phosphate. ATP + alpha-D-Galactose <=> ADP + alpha-D-Galactose 1-phosphate (R01092, EC 2.7.1.6). Catalysed by galactokinase: galK (plu0576).
(3) alpha-D-Galactose 1-phosphate + UDP-glucose <=> UDP-alpha-D-galactose + D-Glucose 1-phosphate. UDP-glucose + alpha-D-Galactose 1-phosphate <=> D-Glucose 1-phosphate + UDP-alpha-D-galactose (R00955, EC 2.7.7.12). Catalysed by UDPglucose--hexose-1-phosphate uridylyltransferase: galT (plu0575).
(4) UDP-alpha-D-galactose <=> UDP-glucose. UDP-glucose <=> UDP-alpha-D-galactose (R00291, EC 5.1.3.2). Catalysed by UDP-glucose 4-epimerase: galE (plu4831).

Further reactions
* D-Tagatose 6-phosphate <=> D-Tagatose 1,6-bisphosphate. D-Tagatose 6-phosphate + ATP <=> D-Tagatose 1,6-bisphosphate + ADP (R03236, EC 2.7.1.11). Catalysed by 6-phosphofructokinase 1: pfkA (plu4774).
* D-Tagatose 1,6-bisphosphate <=> Glycerone phosphate + D-Glyceraldehyde 3-phosphate (R01069, EC 4.1.2.40). Catalysed by tagatose 1,6-diphosphate aldolase GatY/KbaY: gatY (plu0839); D-tagatose-1,6-bisphosphate aldolase subunit GatZ/KbaZ: agaZ (plu0833).
* D-Tagatose 6-phosphate <=> D-Tagatose 1,6-bisphosphate. CTP + D-Tagatose 6-phosphate <=> CDP + D-Tagatose 1,6-bisphosphate (R03237, EC 2.7.1.11). Catalysed by 6-phosphofructokinase 1: pfkA.
* D-Tagatose 6-phosphate <=> D-Tagatose 1,6-bisphosphate. UTP + D-Tagatose 6-phosphate <=> UDP + D-Tagatose 1,6-bisphosphate (R03238, EC 2.7.1.11). Catalysed by 6-phosphofructokinase 1: pfkA.
* D-Tagatose 6-phosphate <=> D-Tagatose 1,6-bisphosphate. ITP + D-Tagatose 6-phosphate <=> IDP + D-Tagatose 1,6-bisphosphate (R03239, EC 2.7.1.11). Catalysed by 6-phosphofructokinase 1: pfkA.
* alpha-D-Glucose <=> alpha-D-Glucose 6-phosphate. ATP + alpha-D-Glucose <=> ADP + alpha-D-Glucose 6-phosphate (R01786, EC 2.7.1.2). Catalysed by glucokinase: glk (plu1405).
* D-Glucose 1-phosphate <=> UDP-glucose. UTP + D-Glucose 1-phosphate <=> Diphosphate + UDP-glucose (R00289, EC 2.7.7.9). Catalysed by UTP--glucose-1-phosphate uridylyltransferase: galU (plu2501).
* D-Glucose 1-phosphate <=> alpha-D-Glucose 6-phosphate (R00959, EC 5.4.2.2). Catalysed by phosphoglucomutase: pgm (plu1407).
* N-Acetyl-D-galactosamine => N-Acetyl-D-galactosamine 6-phosphate. N-Acetyl-D-galactosamine + Protein N(pi)-phospho-L-histidine <=> N-Acetyl-D-galactosamine 6-phosphate + Protein histidine (R08366, EC 2.7.1.-). Catalysed by N-acetylgalactosamine PTS system EIIA component: unnamed protein product (plu0838); N-acetylgalactosamine PTS system EIIB component: agaV (plu0835); N-acetylgalactosamine PTS system EIIC component: agaC (plu0836); N-acetylgalactosamine PTS system EIID component: agaD (plu0837).
* D-Galactosamine 6-phosphate => D-Tagatose 6-phosphate. D-Galactosamine 6-phosphate + H2O <=> D-Tagatose 6-phosphate + Ammonia (R08365, EC 3.5.99.-). Catalysed by D-galactosamine 6-phosphate deaminase/isomerase: agaS (plu0834).
* D-Galactosamine => D-Galactosamine 6-phosphate. D-Galactosamine + Protein N(pi)-phospho-L-histidine <=> D-Galactosamine 6-phosphate + Protein histidine (R08367, EC 2.7.1.-). Catalysed by N-acetylgalactosamine PTS system EIIA component: unnamed protein product.

Modules complete in this genome
* Galactose degradation, Leloir pathway, galactose => alpha-D-glucose-1P (M00632)
* UDP-Gal biosynthesis, Gal => UDP-Gal (M00554)
